cardiolipin biosynthesis III in Undaria pinnatifida
Subsystem of 16bestgem Undaria pinnatifida, a genome-scale metabolic model of Undaria pinnatifida. It holds 3 reactions and 7 genes.

reaction | equation | compartment | EC | gene rule | PMID
3-phosphatidyl-1'-glycerol-3'-phosphate synthase | a CDP-diacylglycerol + sn-glycerol 3-phosphate -> CMP + a phosphatidylglycerophosphate + H+ | cytosol | - | UNPIN0495CG0060 and UNPIN0135CG0010 | -
phosphatidylglycerophosphatase | a phosphatidylglycerophosphate + H2O -> a phosphatidylglycerol + phosphate | cytosol | - | (UNPIN0031CG0230) or (UNPIN0141CG0070) or (UNPIN0186CG0110) or (UNPIN0233CG0130) | -
RXN0-7012 | a phosphatidylethanolamine + a phosphatidylglycerol -> a cardiolipin + ethanolamine | cytosol | - | UNPIN0001CG1360 | -

Genes: UNPIN0031CG0230, UNPIN0141CG0070, UNPIN0186CG0110, UNPIN0233CG0130, UNPIN0495CG0060, UNPIN0135CG0010, UNPIN0001CG1360